MapMan bin: Chromatin organisation > post-translational histone modification > histone lysine methylation
Species: Salvia bowleyana
Database: MapMan bin assignment (PLAZA 5.0)
Identifier: 12.3.3
Parent bin: Chromatin organisation > post-translational histone modification
Child terms with annotated genes: Chromatin organisation > post-translational histone modification > histone lysine methylation > COMPASS histone trimethylation complex (5); Chromatin organisation > post-translational histone modification > histone lysine methylation > class-I histone methyltransferase activities (18); Chromatin organisation > post-translational histone modification > histone lysine methylation > class-II histone methyltransferase (ASH) (7); Chromatin organisation > post-translational histone modification > histone lysine methylation > class-III histone methyltransferase (Trithorax) (5); Chromatin organisation > post-translational histone modification > histone lysine methylation > class-V histone methyltransferase (Suvar) (1); Chromatin organisation > post-translational histone modification > histone lysine methylation > AOD group histone demethylase activities (2); Chromatin organisation > post-translational histone modification > histone lysine methylation > JmjC group histone demethylase activities (18); Chromatin organisation > post-translational histone modification > histone lysine methylation > histone methylation reader activities (5)

Chromatin organisation > post-translational histone modification > histone lysine methylation > COMPASS histone trimethylation complex (5):
SalBow4G0418, SalBow4G2517, SalBow3G2189, SalBow8G4383, SalBow3G3920

Chromatin organisation > post-translational histone modification > histone lysine methylation > class-I histone methyltransferase activities (18):
- SalBow1G0135
- SalBow1G3580
- SalBow1G5034
- SalBow1G5971
- SalBow2G2220
- SalBow3G2463
- SalBow3G3075
- SalBow3G4274
- SalBow4G0864
- SalBow5G0081
- SalBow5G1135
- SalBow5G1676
- SalBow5G3758
- SalBow6G0245
- SalBow6G1922
- SalBow6G7087
- SalBow6G7263
- SalBow8G4881

Chromatin organisation > post-translational histone modification > histone lysine methylation > class-II histone methyltransferase (ASH) (7):
- SalBow2G2533
- SalBow7G2771
- SalBow7G0677
- SalBow7G0355
- SalBow1G2478
- SalBow7G1607
- SalBow6G0098

Chromatin organisation > post-translational histone modification > histone lysine methylation > class-III histone methyltransferase (Trithorax) (5):
- SalBow1G5859
- SalBow2G1725
- SalBow7G2865
- SalBow7G3917
- SalBow7G4184

Chromatin organisation > post-translational histone modification > histone lysine methylation > class-V histone methyltransferase (Suvar) (1):
- SalBow1G1781

Chromatin organisation > post-translational histone modification > histone lysine methylation > AOD group histone demethylase activities (2):
- SalBow4G1586
- SalBow7G3342

Chromatin organisation > post-translational histone modification > histone lysine methylation > JmjC group histone demethylase activities (18):
SalBow1G0604 SalBow1G7142 SalBow3G0167 SalBow4G2371 SalBow4G2399 SalBow5G1232 SalBow5G1744 SalBow6G1682 SalBow6G3528 SalBow6G6602 SalBow7G0560 SalBow7G2359 SalBow7G2472 SalBow8G0478 SalBow8G1452 SalBow8G1618 SalBow8G3839 SalBow8G5254

Chromatin organisation > post-translational histone modification > histone lysine methylation > histone methylation reader activities (5):
- SalBow1G0584
- SalBow5G3760
- SalBow3G2697
- SalBow1G1478
- SalBow8G1638
